Regulon: Thecc1EG004777 targets
Species: Theobroma cacao
Database: PlantRegMap
Method: promoter scan with the factor's binding motif, no further support

Genes with the motif in their promoter (268):
Thecc1EG000108 Thecc1EG000109 Thecc1EG000131 Thecc1EG000143 Thecc1EG000526 Thecc1EG000681 Thecc1EG000928 Thecc1EG001005 Thecc1EG001389 Thecc1EG001970 Thecc1EG002021 Thecc1EG002334 Thecc1EG002342 Thecc1EG002720 Thecc1EG002866 Thecc1EG002901 Thecc1EG003864 Thecc1EG003996 Thecc1EG004127 Thecc1EG004316 Thecc1EG004409 Thecc1EG004494 Thecc1EG004495 Thecc1EG004576 Thecc1EG004591
Thecc1EG004692 Thecc1EG004694 Thecc1EG004743 Thecc1EG004882 Thecc1EG004977 Thecc1EG005107 Thecc1EG005148 Thecc1EG005225 Thecc1EG005531 Thecc1EG005744 Thecc1EG005755 Thecc1EG005808 Thecc1EG006100 Thecc1EG006130 Thecc1EG006170 Thecc1EG006295 Thecc1EG006336 Thecc1EG006437 Thecc1EG006628 Thecc1EG006695 Thecc1EG006841 Thecc1EG006850 Thecc1EG006854 Thecc1EG006865 Thecc1EG006908
Thecc1EG007027 Thecc1EG007030 Thecc1EG007142 Thecc1EG007382 Thecc1EG007832 Thecc1EG007912 Thecc1EG007933 Thecc1EG008414 Thecc1EG008418 Thecc1EG008458 Thecc1EG008875 Thecc1EG008928 Thecc1EG009211 Thecc1EG009906 Thecc1EG010673 Thecc1EG010697 Thecc1EG011113 Thecc1EG011301 Thecc1EG011354 Thecc1EG011455 Thecc1EG011521 Thecc1EG011608 Thecc1EG011715 Thecc1EG012014 Thecc1EG012070
Thecc1EG012137 Thecc1EG012531 Thecc1EG012594 Thecc1EG012800 Thecc1EG012973 Thecc1EG013100 Thecc1EG013367 Thecc1EG013735 Thecc1EG013775 Thecc1EG013824 Thecc1EG014117 Thecc1EG014407 Thecc1EG014692 Thecc1EG014743 Thecc1EG014772 Thecc1EG015118 Thecc1EG015304 Thecc1EG015527 Thecc1EG015899 Thecc1EG016048 Thecc1EG016223 Thecc1EG016713 Thecc1EG017092 Thecc1EG017234 Thecc1EG018558
Thecc1EG018610 Thecc1EG019537 Thecc1EG019740 Thecc1EG019847 Thecc1EG019899 Thecc1EG019902 Thecc1EG019934 Thecc1EG019985 Thecc1EG020110 Thecc1EG020234 Thecc1EG020340 Thecc1EG020371 Thecc1EG020463 Thecc1EG020534 Thecc1EG020626 Thecc1EG020910 Thecc1EG021138 Thecc1EG021479 Thecc1EG021485 Thecc1EG021660 Thecc1EG021672 Thecc1EG021765 Thecc1EG021770 Thecc1EG021772 Thecc1EG021779
Thecc1EG021798 Thecc1EG022034 Thecc1EG022144 Thecc1EG022331 Thecc1EG022472 Thecc1EG022476 Thecc1EG022648 Thecc1EG022766 Thecc1EG022772 Thecc1EG022892 Thecc1EG022922 Thecc1EG023158 Thecc1EG023948 Thecc1EG024362 Thecc1EG024623 Thecc1EG024626 Thecc1EG025031 Thecc1EG025200 Thecc1EG025214 Thecc1EG025459 Thecc1EG025545 Thecc1EG025651 Thecc1EG025833 Thecc1EG025908 Thecc1EG026025
Thecc1EG026057 Thecc1EG026117 Thecc1EG026133 Thecc1EG026188 Thecc1EG026514 Thecc1EG026783 Thecc1EG026839 Thecc1EG026873 Thecc1EG027140 Thecc1EG027704 Thecc1EG027785 Thecc1EG027786 Thecc1EG028111 Thecc1EG028230 Thecc1EG028415 Thecc1EG028433 Thecc1EG028491 Thecc1EG028726 Thecc1EG029267 Thecc1EG029272 Thecc1EG029389 Thecc1EG029450 Thecc1EG029529 Thecc1EG029661 Thecc1EG029937
Thecc1EG029997 Thecc1EG030264 Thecc1EG030354 Thecc1EG030573 Thecc1EG030606 Thecc1EG030611 Thecc1EG030680 Thecc1EG030690 Thecc1EG030911 Thecc1EG030919 Thecc1EG031248 Thecc1EG031256 Thecc1EG031294 Thecc1EG031368 Thecc1EG031683 Thecc1EG031957 Thecc1EG031970 Thecc1EG031987 Thecc1EG031992 Thecc1EG032670 Thecc1EG032992 Thecc1EG033585 Thecc1EG033634 Thecc1EG033788 Thecc1EG033841
Thecc1EG033903 Thecc1EG034079 Thecc1EG034223 Thecc1EG034261 Thecc1EG034312 Thecc1EG034360 Thecc1EG034371 Thecc1EG034478 Thecc1EG034558 Thecc1EG034567 Thecc1EG034760 Thecc1EG034795 Thecc1EG034939 Thecc1EG034974 Thecc1EG035180 Thecc1EG035287 Thecc1EG036063 Thecc1EG036327 Thecc1EG036404 Thecc1EG036577 Thecc1EG036791 Thecc1EG037031 Thecc1EG037294 Thecc1EG037311 Thecc1EG037341
Thecc1EG037619 Thecc1EG037620 Thecc1EG037749 Thecc1EG037828 Thecc1EG037902 Thecc1EG037984 Thecc1EG038211 Thecc1EG038217 Thecc1EG038249 Thecc1EG038397 Thecc1EG038443 Thecc1EG038506 Thecc1EG038611 Thecc1EG038893 Thecc1EG039342 Thecc1EG039636 Thecc1EG039859 Thecc1EG040182 Thecc1EG040244 Thecc1EG040338 Thecc1EG040742 Thecc1EG040868 Thecc1EG041725 Thecc1EG041920 Thecc1EG041965
Thecc1EG042253 Thecc1EG042507 Thecc1EG042632 Thecc1EG042801 Thecc1EG042803 Thecc1EG042897 Thecc1EG043128 Thecc1EG043232 Thecc1EG043657 Thecc1EG044444 Thecc1EG044648 Thecc1EG044781 Thecc1EG044990 Thecc1EG045029 Thecc1EG046022 Thecc1EG046301 Thecc1EG046350 Thecc1EG046705
